One subsystem of EMBL GEMs Sulfitobacter guttiformis KCTC 32187, a genome-scale metabolic model of Sulfitobacter guttiformis KCTC 32187: 36 reactions and 32 genes.
The model file names no subsystems; reactions are grouped by the subsystem or pathway that their identifiers have in BiGG, VMH, KEGG or MetaCyc, so a group may be only a fragment of its pathway.

1. Acetylornithine deacetylase, EC 3.5.1.16
   N2-Acetyl-L-ornithine + H2O -> Acetate + Ornithine  (cytosol)
   Genes: WP_025062946.1

2. Ornithine carbamoyltransferase, EC 2.1.3.3
   Carbamoyl phosphate + Ornithine <-> L-Citrulline + H+ + Phosphate  (cytosol)
   Genes: WP_025061255.1 or WP_025061673.1

3. Argininosuccinate synthase, EC 6.3.4.5
   L-Aspartate + ATP + L-Citrulline -> AMP + N(omega)-(L-Arginino)succinate + H+ + Diphosphate  (cytosol)
   Genes: WP_025063938.1

4. Argininosuccinate lyase, EC 4.3.2.1
   N(omega)-(L-Arginino)succinate <-> L-Arginine + Fumarate  (cytosol)
   Genes: WP_037967770.1

5. Arginine decarboxylase, EC 4.1.1.19
   L-Arginine + H+ -> Agmatine + CO2  (cytosol)
   Genes: WP_025063071.1 or WP_025063698.1

6. Agmatinase, EC 3.5.3.11
   Agmatine + H2O -> Putrescine + Urea  (cytosol)
   Genes: WP_025062440.1 or WP_025062474.1

7. Putrescine Transaminase, EC 2.6.1.82
   2-Oxoglutarate + Putrescine -> 4-Aminobutanal + L-Glutamate  (cytosol)

8. Aminobutyraldehyde dehydrogenase, EC 1.2.1.3
   4-Aminobutanal + H2O + NAD+ -> 4-Aminobutanoate + 2 H+ + NADH  (cytosol)
   Genes: WP_025064265.1

9. 4-aminobutyrate transaminase, EC 2.6.1.19
   4-Aminobutanoate + 2-Oxoglutarate -> L-Glutamate + Succinic semialdehyde  (cytosol)
   Genes: WP_025063704.1

10. N-acetylglutamate synthase, EC 2.3.1.1
   Acetyl-CoA + L-Glutamate -> N-Acetyl-L-glutamate + CoA + H+  (cytosol)
   Genes: WP_025063908.1

11. Acetylglutamate kinase, EC 2.7.2.8
   N-Acetyl-L-glutamate + ATP -> N-Acetyl-L-glutamyl 5-phosphate + ADP  (cytosol)
   Genes: WP_037968511.1

12. N-acetyl-g-glutamyl-phosphate reductase, EC 1.2.1.38
   N-Acetyl-L-glutamate 5-semialdehyde + NADP+ + Phosphate <-> N-Acetyl-L-glutamyl 5-phosphate + H+ + NADPH  (cytosol)

13. Acetylornithine transaminase, EC 2.6.1.11
   N2-Acetyl-L-ornithine + 2-Oxoglutarate <-> N-Acetyl-L-glutamate 5-semialdehyde + L-Glutamate  (cytosol)
   Genes: WP_025061254.1

14. N-acetylornithine deacetylase
   N-Acetyl-L-glutamate 5-semialdehyde + H2O -> Acetate + L-Glutamate 5-semialdehyde  (cytosol)
   Genes: WP_025062946.1

15. L-glutamate 5-semialdehyde dehydratase (spontaneous)
   L-Glutamate 5-semialdehyde -> 1-Pyrroline-5-carboxylate + H+ + H2O  (cytosol)
   Genes: none (spontaneous)

16. 1-pyrroline-5-carboxylate dehydrogenase, EC 1.5.1.12
   1-Pyrroline-5-carboxylate + 2 H2O + NAD+ -> L-Glutamate + H+ + NADH  (cytosol)
   Genes: WP_025062864.1

17. Glutamate 5-kinase, EC 2.7.2.11
   ATP + L-Glutamate -> ADP + L-Glutamate 5-phosphate  (cytosol)
   Genes: WP_025062162.1 or WP_025063102.1

18. Glutamate-5-semialdehyde dehydrogenase, EC 1.2.1.41
   L-Glutamate 5-phosphate + H+ + NADPH -> L-Glutamate 5-semialdehyde + NADP+ + Phosphate  (cytosol)
   Genes: WP_025062163.1 or WP_025063104.1

19. Pyrroline-5-carboxylate reductase, EC 1.5.1.2
   1-Pyrroline-5-carboxylate + 2 H+ + NADPH -> NADP+ + L-Proline  (cytosol)
   Genes: WP_025063263.1

20. Proline dehydrogenase, EC 1.5.99.8
   FAD + L-Proline -> 1-Pyrroline-5-carboxylate + FADH2 + H+  (cytosol)
   Genes: WP_025062864.1

21. Gamma-hydroxybutyrate dehydrogenase (NADH), EC 1.1.1.61
   H+ + NADH + Succinic semialdehyde <-> Gamma-hydroxybutyrate + NAD+  (cytosol)

22. Succinate-semialdehyde dehydrogenase (NAD), EC 1.2.1.24
   H2O + NAD+ + Succinic semialdehyde -> 2 H+ + NADH + Succinate  (cytosol)
   Genes: WP_025061164.1 or WP_025063734.1

23. Succinate-semialdehyde dehydrogenase (NADP), EC 1.2.1.79
   H2O + NADP+ + Succinic semialdehyde -> 2 H+ + NADPH + Succinate  (cytosol)
   Genes: WP_025061164.1 or WP_025063734.1 or WP_025064242.1

24. L Arginine pyruvate transaminase, EC 2.6.1.84
   L-Arginine + Pyruvate <-> L-Alanine + 2-Oxoarginine  (cytosol)
   Genes: WP_025062541.1

25. Oxoarginine decarboxylase, EC 4.1.1.75
   H+ + 2-Oxoarginine -> CO2 + 4-Guanidinobutanal  (cytosol)
   Genes: WP_025061500.1

26. 4 Guanidinobutanoate, EC 1.2.1.54
   H2O + NAD+ + 4-Guanidinobutanal -> 2 H+ + NADH + 4 Guanidinobutanoate  (cytosol)

27. 4-Guanidinobutanoate amidinohydrolase, EC 3.5.3.7
   H2O + 4 Guanidinobutanoate -> 4-Aminobutanoate + Urea  (cytosol)
   Genes: WP_025062473.1

28. Arginine succinyltransferase, EC 2.3.1.109
   L-Arginine + Succinyl-CoA -> CoA + H+ + N2-Succinyl-L-arginine  (cytosol)

29. Succinylarginine dihydrolase, EC 3.5.3.23
   2 H+ + 2 H2O + N2-Succinyl-L-arginine -> CO2 + 2 Ammonium + N2-Succinyl-L-ornithine  (cytosol)
   Genes: WP_025061254.1

30. Succinylornithine transaminase, EC 2.6.1.81
   2-Oxoglutarate + N2-Succinyl-L-ornithine -> L-Glutamate + N2-Succinyl-L-glutamate 5-semialdehyde  (cytosol)
   Genes: WP_025061254.1

31. Succinylglutamic semialdehyde dehydrogenase, EC 1.2.1.71
   H2O + NAD+ + N2-Succinyl-L-glutamate 5-semialdehyde -> 2 H+ + NADH + N2-Succinyl-L-glutamate  (cytosol)

32. Succinylglutamate desuccinylase, EC 3.5.1.96
   H2O + N2-Succinyl-L-glutamate -> L-Glutamate + Succinate  (cytosol)

33. Ornithine cyclodeaminase, EC 4.3.1.12
   Ornithine -> Ammonium + L-Proline  (cytosol)
   Genes: WP_025064163.1

34. Ornithine transaminase, EC 2.6.1.13
   2-Oxoglutarate + Ornithine -> L-Glutamate + L-Glutamate 5-semialdehyde  (cytosol)
   Genes: WP_025061254.1

35. Aminopeptidase (pro-gly)
   H2O + L-Prolinylglycine -> Glycine + L-Proline  (cytosol)
   Genes: WP_025062462.1 or WP_025062683.1 or WP_025064174.1

36. Carbamoyl-phosphate synthase (glutamine-hydrolysing), EC 6.3.5.5
   2 ATP + L-Glutamine + H2O + Bicarbonate -> 2 ADP + Carbamoyl phosphate + L-Glutamate + 2 H+ + Phosphate  (cytosol)
   Genes: WP_025061563.1 or WP_025063255.1 or (WP_025061563.1 and WP_025063255.1)

Subsystem: Arginine and proline metabolism